CDP-diacylglycerol biosynthesis in Dyadobacter psychrotolerans

Class: Phospholipid metabolism. Proteins placed by automatic annotation (unreviewed entries).

Sub-pathway: CDP-diacylglycerol from sn-glycerol 3-phosphate
Step 3 of 3: phosphatidate cytidylyltransferase (EC 2.7.7.41). Genes: E0F88_20025 (A0A4R5DMW6)
  a 1,2-diacyl-sn-glycero-3-phosphate + CTP + H(+) = a CDP-1,2-diacyl-sn-glycerol + diphosphate [RHEA:16229]
